# Chromatin organisation > nucleosome remodeling > SWI/SNF chromatin remodeling complexes > BAF-type modules

Organism: Amborella trichopoda
Source: MapMan bin assignment (PLAZA 5.0)

Chromatin organisation > nucleosome remodeling > SWI/SNF chromatin remodeling complexes > BAF-type modules > component AN3/GIF (1):
ATR1125G089

Chromatin organisation > nucleosome remodeling > SWI/SNF chromatin remodeling complexes > BAF-type modules > component BRD (3):
ATR0794G116 ATR0807G235 ATR1127G001

Chromatin organisation > nucleosome remodeling > SWI/SNF chromatin remodeling complexes > BAF-type modules > component BCL7B (1):
ATR1128G111

Chromatin organisation > nucleosome remodeling > SWI/SNF chromatin remodeling complexes > BAF-type modules > component GLTSCR (1):
ATR0582G008

Identifier: 12.4.1.2
Parent bin: Chromatin organisation > nucleosome remodeling > SWI/SNF chromatin remodeling complexes
Child terms with annotated genes: Chromatin organisation > nucleosome remodeling > SWI/SNF chromatin remodeling complexes > BAF-type modules > component AN3/GIF (1); Chromatin organisation > nucleosome remodeling > SWI/SNF chromatin remodeling complexes > BAF-type modules > component BRD (3); Chromatin organisation > nucleosome remodeling > SWI/SNF chromatin remodeling complexes > BAF-type modules > component BCL7B (1); Chromatin organisation > nucleosome remodeling > SWI/SNF chromatin remodeling complexes > BAF-type modules > component GLTSCR (1)
